Organism: Malus domestica
Source: MapMan bin assignment (PLAZA 5.0)

Complex/Cyclosome (APC/C)-dependent ubiquitination (32):
MD00G1077100, MD00G1131600, MD01G1110400, MD01G1136000, MD01G1233500, MD02G1061000, MD02G1145400, MD03G1170200, MD03G1275700, MD04G1021900, MD04G1070400, MD04G1186000, MD06G1182000, MD07G1176200, MD07G1200700, MD07G1223400, MD07G1305600, MD09G1148300, MD10G1303000, MD11G1187700, MD11G1264600, MD12G1062400, MD13G1029000, MD13G1171800, MD14G1063100,
MD14G1063900, MD14G1188000, MD15G1194500, MD16G1069200, MD16G1173300, MD17G1134600, MD17G1271900

MapMan bin: Cell cycle organisation > mitosis and meiosis > metaphase to anaphase transition
Identifier: 13.3.3
Parent bin: Cell cycle organisation > mitosis and meiosis
Child terms with annotated genes: Cell cycle organisation > mitosis and meiosis > metaphase to anaphase transition > Anaphase-Promoting Complex/Cyclosome (APC/C)-dependent ubiquitination (32)
